Glutathione metabolism in Nocardioides luti

Class: Sulfur metabolism. Proteins placed by automatic annotation (unreviewed entries).

Member: glutathione gamma-glutamate hydrolase (EC 3.4.19.13); gamma-glutamyltransferase (EC 2.3.2.2). Genes: ggt (H5V45_07605, A0A7X0RH08)
  an S-substituted glutathione + H2O = an S-substituted L-cysteinylglycine + L-glutamate [RHEA:59468]
  an N-terminal (5-L-glutamyl)-[peptide] + an alpha-amino acid = 5-L-glutamyl amino acid + an N-terminal L-alpha-aminoacyl-[peptide] [RHEA:23904]
  glutathione + H2O = L-cysteinylglycine + L-glutamate [RHEA:28807]
